Photosynthesis > photophosphorylation > chlororespiration > NADH dehydrogenase-like (NDH) complex > assembly and maintenance > assembly factor (CRR41)
Marchantia polymorpha, MapMan bin assignment (PLAZA 5.0)

Identifier: 1.1.8.1.6.8
Parent bin: Photosynthesis > photophosphorylation > chlororespiration > NADH dehydrogenase-like (NDH) complex > assembly and maintenance

Genes assigned to this bin (1):
- Mapoly0032s0044
